Solute transport > carrier-mediated transport > MOP superfamily
Carica papaya, MapMan bin assignment (PLAZA 5.0)

Identifier: 24.2.4
Parent bin: Solute transport > carrier-mediated transport
Child terms with annotated genes: Solute transport > carrier-mediated transport > MOP superfamily > MATE family (43)

Solute transport > carrier-mediated transport > MOP superfamily > MATE family (43):
Cpa.g.sc19.66, Cpa.g.sc170.17, Cpa.g.sc62.48, Cpa.g.sc11.27, Cpa.g.sc65.94, Cpa.g.sc152.3, Cpa.g.sc62.49, Cpa.g.sc394.1, Cpa.g.sc74.87, Cpa.g.sc50.172, Cpa.g.sc3.444, Cpa.g.sc5.231, Cpa.g.sc84.57, Cpa.g.sc107.90, Cpa.g.sc21.76, Cpa.g.sc3.445, Cpa.g.sc3.446, Cpa.g.sc62.50, Cpa.g.sc8.215, Cpa.g.sc33.13, Cpa.g.sc170.19, Cpa.g.sc73.22, Cpa.g.sc78.24, Cpa.g.sc152.2, Cpa.g.sc65.95,
Cpa.g.sc29.67, Cpa.g.sc269.2, Cpa.g.sc275.2, Cpa.g.sc55.57, Cpa.g.sc73.24, Cpa.g.sc21.71, Cpa.g.sc150.35, Cpa.g.sc55.160, Cpa.g.sc73.21, Cpa.g.sc73.52, Cpa.g.sc80.81, Cpa.g.sc50.123, Cpa.g.sc20.190, Cpa.g.sc73.51, Cpa.g.sc6264.1, Cpa.g.sc80.83, Cpa.g.sc107.4, Cpa.g.sc152.4
